Target: Pgs1
Organism: Mus musculus (translated from human by orthology)
Evidence: text mining, prediction, high-throughput screens or automatic expansion of pathway diagrams; not curated as such by hand
Identifier: Q8BHF7
Protein name: CDP-diacylglycerol--glycerol-3-phosphate 3-phosphatidyltransferase, mitochondrial

Text-mined or predicted regulation:
1. Foxa1 (Hepatocyte nuclear factor 3-alpha) regulates transcription of Pgs1 [PAZAR, DoRothEA confidence D; PMID 21572391]
2. Hif1a (Hypoxia-inducible factor 1-alpha) regulates transcription of Pgs1 [HTRIdb, PAZAR, DoRothEA confidence D; PMID 19828020]
3. Transcription factors without a cited paper, each regulates transcription of Pgs1: Ascl1 [HOCOMOCO, ReMap, DoRothEA confidence C]; Cebpa, Ctcf, Egr1, Foxp1, Gata2, Gata3, Hnf4a, Spi1, Tal1, Tfap2c [PAZAR, DoRothEA confidence D]; E2f4 [ARACNe-GTEx, PAZAR, DoRothEA confidence D]; Elf1, Fos [ENCODE-proximal]; Esr1, Ets1, Stat1 [PAZAR, ReMap, DoRothEA confidence B]; Grhl2, Maf, Neurod1, Nr2f1, Nr4a1, Sox13, Tcf3, Tfap4, Vdr [ReMap, DoRothEA confidence D]; Mbd1, Stat5b [ARACNe-GTEx, ReMap, DoRothEA confidence C]